Protoheme biosynthesis in Saezia sanguinis

Class: Porphyrin-containing compound metabolism. Proteins placed by automatic annotation (unreviewed entries).

Sub-pathway: protoheme from protoporphyrin-IX
Step 1 of 1: protoporphyrin ferrochelatase (EC 4.98.1.1); coproporphyrin ferrochelatase (EC 4.99.1.9). Genes: hemH (CUZ56_00057, A0A433SFR2)
  heme b + 2 H(+) = protoporphyrin IX + Fe(2+) [RHEA:22584]
  Fe-coproporphyrin III + 2 H(+) = coproporphyrin III + Fe(2+) [RHEA:49572]
